Organism: Chenopodium quinoa
Source: MapMan bin assignment (MapMan store resource 546)

Genes assigned to this bin (6):
aur62036913-ra, aur62031032-ra, aur62026125-ra, aur62028451-ra, aur62032157-ra, aur62008272-ra

MapMan bin: Protein modification > phosphorylation > protein kinase (NAK)
Identifier: 18.4.13
Parent bin: Protein modification > phosphorylation
